Organism: Rattus norvegicus (translated from human by orthology)
Evidence: text mining, prediction, high-throughput screens or automatic expansion of pathway diagrams; not curated as such by hand

Text-mined or predicted regulation:
- Transcription factors without a cited paper, each regulates transcription of [this gene product]: Adnp [ReMap, DoRothEA confidence D]; Egr1, Foxa1 [PAZAR, DoRothEA confidence D]

Target: Ctrc
Identifier: P55091
Protein name: Chymotrypsin-C